Organism: Marinomonas profundi. Proteins placed by automatic annotation (unreviewed entries).

Sub-pathway: pyridoxine 5'-phosphate from D-erythrose 4-phosphate
Step 2 of 5: 4-phosphoerythronate dehydrogenase (EC 1.1.1.290). Genes: pdxB (HGG82_14475, A0A847QZL2)
  4-phospho-D-erythronate + NAD(+) = (R)-3-hydroxy-2-oxo-4-phosphooxybutanoate + NADH + H(+) [RHEA:18829]
Step 3 of 5: phosphoserine transaminase (EC 2.6.1.52). Genes: serC (HGG82_00415, A0A847R1P9)
  O-phospho-L-serine + 2-oxoglutarate = 3-phosphooxypyruvate + L-glutamate [RHEA:14329]
  4-(phosphooxy)-L-threonine + 2-oxoglutarate = (R)-3-hydroxy-2-oxo-4-phosphooxybutanoate + L-glutamate [RHEA:16573]
Step 4 of 5: 4-hydroxythreonine-4-phosphate dehydrogenase (EC 1.1.1.262). Genes: pdxA (HGG82_08170, A0A847R507)
  4-(phosphooxy)-L-threonine + NAD(+) = 3-amino-2-oxopropyl phosphate + CO2 + NADH [RHEA:32275]
Step 5 of 5: pyridoxine 5'-phosphate synthase (EC 2.6.99.2). Genes: pdxJ (HGG82_00560, A0A847QZ73)
  3-amino-2-oxopropyl phosphate + 1-deoxy-D-xylulose 5-phosphate = pyridoxine 5'-phosphate + phosphate + 2 H2O + H(+) [RHEA:15265]

Pathway: pyridoxine 5'-phosphate biosynthesis (cofactor biosynthesis) in Marinomonas profundi.
